Organism: Prevotella heparinolytica. Proteins placed by automatic annotation (unreviewed entries).

Sub-pathway: 3-deoxy-D-manno-octulosonate from D-ribulose 5-phosphate
Step 2 of 3: 3-deoxy-8-phosphooctulonate synthase (EC 2.5.1.55). Genes: EII33_10485 (A0A3P2A2I3)
  D-arabinose 5-phosphate + phosphoenolpyruvate + H2O = 3-deoxy-alpha-D-manno-2-octulosonate-8-phosphate + phosphate [RHEA:14053]

Pathway: 3-deoxy-D-manno-octulosonate biosynthesis (carbohydrate biosynthesis) in Prevotella heparinolytica.
